Dca20472 targets
Dianthus caryophyllus, PlantRegMap

Method: promoter scan with the factor's binding motif, no further support

Genes with the motif in their promoter (622):
Dca62302 Dca5263 Dca17642 Dca57506 Dca18051 Dca50335 Dca32763 Dca483 Dca23483 Dca17197 Dca36454 Dca45377 Dca15455 Dca39257 Dca60467 Dca20384 Dca27910 Dca25235 Dca4009 Dca12496 Dca52986 Dca59846 Dca36674 Dca28085 Dca59933
Dca21339 Dca44705 Dca6533 Dca30266 Dca49126 Dca34857 Dca57812 Dca32373 Dca62029 Dca17202 Dca28101 Dca19682 Dca29785 Dca34205 Dca20635 Dca20752 Dca6291 Dca8382 Dca51284 Dca14089 Dca26114 Dca40336 Dca42867 Dca53131 Dca12595
Dca20933 Dca1740 Dca51304 Dca56684 Dca61663 Dca32205 Dca11124 Dca57972 Dca39805 Dca13506 Dca28311 Dca6413 Dca54232 Dca29793 Dca45603 Dca7602 Dca4727 Dca43778 Dca23254 Dca56075 Dca9845 Dca18266 Dca60816 Dca10667 Dca10730
Dca48387 Dca45107 Dca48507 Dca21057 Dca26194 Dca9084 Dca2575 Dca27350 Dca26618 Dca49960 Dca25823 Dca5020 Dca11034 Dca59078 Dca5675 Dca27026 Dca20597 Dca3403 Dca27300 Dca57087 Dca6311 Dca29914 Dca52615 Dca38995 Dca21542
Dca58271 Dca19324 Dca22649 Dca35011 Dca55503 Dca34478 Dca33742 Dca4721 Dca48360 Dca21977 Dca29478 Dca17758 Dca10813 Dca61742 Dca49730 Dca23175 Dca52997 Dca918 Dca58244 Dca2635 Dca2291 Dca53795 Dca13153 Dca52052 Dca7807
Dca25048 Dca7798 Dca30029 Dca57277 Dca9913 Dca56388 Dca1652 Dca42785 Dca28060 Dca9833 Dca36883 Dca1950 Dca27792 Dca21072 Dca44001 Dca39273 Dca35279 Dca9248 Dca29283 Dca2549 Dca12955 Dca48104 Dca61982 Dca25270 Dca19289
Dca14388 Dca49785 Dca43953 Dca9140 Dca20648 Dca8215 Dca3194 Dca53954 Dca43176 Dca7214 Dca20293 Dca17950 Dca56191 Dca29279 Dca48398 Dca51033 Dca20910 Dca34100 Dca22831 Dca16674 Dca36878 Dca31058 Dca41712 Dca32664 Dca33040
Dca54292 Dca34050 Dca31222 Dca38405 Dca47506 Dca45218 Dca50458 Dca19498 Dca14609 Dca61206 Dca29966 Dca20712 Dca1659 Dca16057 Dca49533 Dca52065 Dca6271 Dca288 Dca16403 Dca40496 Dca33935 Dca8681 Dca4441 Dca17948 Dca53917
Dca34347 Dca17671 Dca5808 Dca30446 Dca56653 Dca31506 Dca47432 Dca18805 Dca30004 Dca41713 Dca39781 Dca7506 Dca8941 Dca58322 Dca3076 Dca53477 Dca56479 Dca54833 Dca19081 Dca7374 Dca43723 Dca3105 Dca30480 Dca41860 Dca21651
Dca16633 Dca22598 Dca7162 Dca34929 Dca20390 Dca35536 Dca25096 Dca6034 Dca44165 Dca14397 Dca33991 Dca3493 Dca17836 Dca42622 Dca51486 Dca59845 Dca51714 Dca41901 Dca31911 Dca32572 Dca45721 Dca19331 Dca36444 Dca32277 Dca38560
Dca17739 Dca27149 Dca47390 Dca57432 Dca26164 Dca26941 Dca5678 Dca47936 Dca35403 Dca38503 Dca18582 Dca37192 Dca58529 Dca12276 Dca45317 Dca46225 Dca35316 Dca20176 Dca44773 Dca44529 Dca19787 Dca49998 Dca57461 Dca20272 Dca61709
Dca18705 Dca14359 Dca59351 Dca39132 Dca3647 Dca32519 Dca52248 Dca12148 Dca16408 Dca40888 Dca2711 Dca18439 Dca44860 Dca18638 Dca477 Dca44554 Dca17069 Dca30673 Dca51491 Dca38784 Dca60068 Dca56781 Dca15991 Dca60768 Dca34370
Dca37798 Dca2322 Dca55232 Dca8603 Dca55361 Dca55837 Dca60409 Dca40016 Dca26188 Dca59602 Dca4981 Dca757 Dca20882 Dca22164 Dca32702 Dca43179 Dca28091 Dca16590 Dca2389 Dca45499 Dca57280 Dca27354 Dca15911 Dca10392 Dca35202
Dca30287 Dca48617 Dca30689 Dca44085 Dca37117 Dca9912 Dca48976 Dca56369 Dca43645 Dca535 Dca8344 Dca13739 Dca849 Dca41832 Dca61430 Dca3892 Dca37389 Dca50190 Dca22538 Dca2289 Dca22134 Dca54677 Dca53215 Dca44913 Dca7462
Dca60887 Dca60448 Dca22207 Dca28181 Dca47223 Dca36038 Dca56334 Dca592 Dca49608 Dca44098 Dca41274 Dca51017 Dca46530 Dca15016 Dca19447 Dca62589 Dca39070 Dca24578 Dca58509 Dca44800 Dca54724 Dca46617 Dca57298 Dca44905 Dca28992
Dca45295 Dca46673 Dca48542 Dca56619 Dca58542 Dca8534 Dca16241 Dca37140 Dca2330 Dca45184 Dca22906 Dca47632 Dca12952 Dca55204 Dca48529 Dca8990 Dca57971 Dca3796 Dca27894 Dca6859 Dca15325 Dca13058 Dca56237 Dca33336 Dca24970
Dca22178 Dca11853 Dca34558 Dca51375 Dca15839 Dca40696 Dca25022 Dca11709 Dca3737 Dca50294 Dca42007 Dca35098 Dca32121 Dca52247 Dca29867 Dca40873 Dca30562 Dca3846 Dca27471 Dca12801 Dca17686 Dca27260 Dca33613 Dca55300 Dca35302
Dca3940 Dca55027 Dca43557 Dca27621 Dca57254 Dca37603 Dca8009 Dca60135 Dca21342 Dca53300 Dca9025 Dca58513 Dca44649 Dca62575 Dca25236 Dca16023 Dca7638 Dca16247 Dca3309 Dca3216 Dca26890 Dca49811 Dca20011 Dca43236 Dca59754
Dca18251 Dca58146 Dca12377 Dca19823 Dca36237 Dca17526 Dca9789 Dca50498 Dca11992 Dca43181 Dca30035 Dca21538 Dca46575 Dca53007 Dca53144 Dca34445 Dca36702 Dca20192 Dca55357 Dca12495 Dca56812 Dca26401 Dca41452 Dca41594 Dca37314
Dca12638 Dca23914 Dca53423 Dca56738 Dca35975 Dca55907 Dca55861 Dca60530 Dca34732 Dca13918 Dca448 Dca59719 Dca22537 Dca17602 Dca5452 Dca24034 Dca12406 Dca27128 Dca60611 Dca16875 Dca46025 Dca40614 Dca41469 Dca46426 Dca2518
Dca28325 Dca40775 Dca47580 Dca25909 Dca60669 Dca17183 Dca59844 Dca62124 Dca44342 Dca56814 Dca14800 Dca46842 Dca34346 Dca33187 Dca25706 Dca19248 Dca33067 Dca44484 Dca49842 Dca55795 Dca53374 Dca33611 Dca18297 Dca55227 Dca37240
Dca32573 Dca58535 Dca43188 Dca26503 Dca37241 Dca24430 Dca52175 Dca6998 Dca48844 Dca14576 Dca23836 Dca35915 Dca51945 Dca23788 Dca59473 Dca41668 Dca919 Dca8851 Dca40125 Dca31844 Dca16267 Dca13872 Dca17576 Dca39966 Dca51884
Dca35008 Dca26187 Dca12449 Dca54233 Dca33489 Dca53828 Dca38106 Dca55291 Dca16936 Dca10849 Dca16053 Dca25033 Dca54571 Dca54819 Dca61386 Dca12172 Dca42388 Dca56851 Dca45340 Dca27622 Dca19107 Dca36769 Dca21923 Dca57723 Dca8572
Dca15647 Dca15241 Dca54516 Dca41239 Dca56552 Dca19326 Dca53631 Dca58850 Dca56079 Dca18987 Dca26294 Dca429 Dca29943 Dca16796 Dca3127 Dca40830 Dca2725 Dca52133 Dca19074 Dca52041 Dca45334 Dca51356 Dca10713 Dca34356 Dca5300
Dca8122 Dca53068 Dca37512 Dca44356 Dca41973 Dca747 Dca22291 Dca33876 Dca33473 Dca13994 Dca9895 Dca51485 Dca16063 Dca49963 Dca12954 Dca29404 Dca35627 Dca10002 Dca40969 Dca58063 Dca56235 Dca57028
